Organism: Arabidopsis lyrata
Source: PlantRegMap
Method: promoter scan with the factor's binding motif, no further support

Genes with the motif in their promoter (169):
314706, 316004, 322424, 323059, 327171, 327172, 329320, 331059, 331125, 333043, 334421, 336003, 336728, 339925, 340564, 351902, 354609, 354992, 357202, 470562, 470711, 470742, 470910, 470911, 471437,
471438, 473029, 473111, 473608, 474268, 474434, 474447, 474552, 474623, 474808, 474834, 475148, 475187, 475739, 476207, 476725, 477513, 477514, 477673, 477797, 478868, 478926, 479324, 479805, 479968,
480173, 480695, 480744, 481343, 482095, 482633, 482761, 482815, 484111, 485079, 485240, 485242, 485272, 485273, 486213, 486456, 486462, 486617, 487095, 487165, 487997, 488106, 488160, 488422, 488633,
488691, 488757, 489560, 489908, 490638, 492113, 493212, 493277, 494049, 494505, 494510, 494650, 495112, 496089, 496109, 496518, 497109, 497114, 497493, 889149, 890875, 891418, 891656, 893202, 893977,
896412, 896698, 896759, 897162, 897308, 900111, 905062, 905096, 908165, 908501, 908648, 909112, 909839, 912939, 913569, 914306, 915324, 917545, 918933, 918949, 919156, 919392, 923037, 923786, 924573,
924996, 925083, 925138, 925928, 925939, 926277, 926342, 927296, 927710, 927836, 928422, 930346, 930715, 931079, 931552, 931879, 932592, 933142, 934330, 934359, 934422, 935153, 935178, 935780, 937017,
937206, 937512, 938088, 940295, 940367, 940838, 940942, 941404, 942209, 942876, 942983, 943280, 943455, 943798, 945255, 947975, 949006, 949424, 950512

Regulon: 473497 targets
